# Protein modification > cysteine disulfide formation > mitochondrion > disulfide carrier protein (MIA40)

Organism: Gossypium hirsutum
Source: MapMan bin assignment (PLAZA 5.0)

Genes assigned to this bin (2):
- Gohir.A04G109800
- Gohir.D04G150000

Identifier: 18.12.3.2
Parent bin: Protein modification > cysteine disulfide formation > mitochondrion
